# Cytoskeleton in muscle cells - Mirounga angustirostris (Northern elephant seal)
KEGG pathway mano04820
Organism: Mirounga angustirostris (Northern elephant seal) (Eukaryotes > Animals > Mammals > Carnivora)
Derived from the reference map by orthology, which does not show that the pathway is active here.
Only part of this genome's gene assignments is listed here.
Class: Cellular Processes > Cell motility

[Genes]
- ATP1B1 (123846263): sodium/potassium-transporting ATPase subunit beta [K01540]
- ATP1B4 (123849301): sodium/potassium-transporting ATPase subunit beta [K01540]
- ATP1B2 (123853602): sodium/potassium-transporting ATPase subunit beta [K01540]
- 123862407: sodium/potassium-transporting ATPase subunit beta [K01540]
- ATP1B3 (123863760): sodium/potassium-transporting ATPase subunit beta [K01540]
- DAAM2 (123837712): dishevelled associated activator of morphogenesis [K04512]
- DAAM1 (123861647): dishevelled associated activator of morphogenesis [K04512]
- DCN (123843441): decorin [K04660]
- LAMA2 (123836598): laminin, alpha 1/2 [K05637]
- LAMA1 (123853274): laminin, alpha 1/2 [K05637]
- ACTB (123844897): actin beta/gamma 1 [K05692]
- ACTG1 (123853674): actin beta/gamma 1 [K05692]
- VCL (123846563): vinculin [K05700]
- FN1 (123838883): fibronectin 1 [K05717]
- ITGB1 (123844125): integrin beta 1 [K05719]
- MYL1 (123838897): myosin light chain 1 [K05738]
- DIAPH1 (123857323): diaphanous 1 [K05740]
- DIAPH3 (123839792): diaphanous 3 [K05745]
- SPTAN1 (123850046): spectrin alpha, non-erythrocytic (fodrin) [K06114]
- SPTBN1 (123851306): spectrin beta, non-erythrocytic 1/4/5 [K06115]
- SPTBN4 (123855672): spectrin beta, non-erythrocytic 1/4/5 [K06115]
- SPTBN5 (123862110): spectrin beta, non-erythrocytic 1/4/5 [K06115]
- COL1A2 (123835558): collagen type I alpha [K06236]
- COL1A1 (123854117): collagen type I alpha [K06236]
- COL4A3 (123838779): collagen type IV alpha [K06237]
- COL4A4 (123838783): collagen type IV alpha [K06237]
- COL4A2 (123839894): collagen type IV alpha [K06237]
- COL4A1 (123839896): collagen type IV alpha [K06237]
- COL4A6 (123848662): collagen type IV alpha [K06237]
- COL4A5 (123848670): collagen type IV alpha [K06237]
- COL6A3 (123838683): collagen type VI alpha [K06238]
- 123862939: collagen type VI alpha [K06238]
- COL6A2 (123863124): collagen type VI alpha [K06238]
- COL6A1 (123863126): collagen type VI alpha [K06238]
- COL6A6 (123863830): collagen type VI alpha [K06238]
- COL6A5 (123863833): collagen type VI alpha [K06238]
- AGRN (123860197): agrin [K06254]
- HSPG2 (123859992): basement membrane-specific heparan sulfate proteoglycan core protein [K06255]
- SDC1 (123850856): syndecan 1 [K06257]
- ZYX (123835214): zyxin [K06273]
- ITGA2B (123853925): integrin alpha 2B [K06476]
- ITGA1 (123835579): integrin alpha 1 [K06480]
- ITGA2 (123863698): integrin alpha 2 [K06481]
- ITGA3 (123854111): integrin alpha 3 [K06482]
- ITGA4 (123839055): integrin alpha 4 [K06483]
- ITGA5 (123843675): integrin alpha 5 [K06484]
- ITGA6 (123839295): integrin alpha 6 [K06485]
- ITGAV (123839040): integrin alpha V [K06487]
- ITGB3 (123853895): integrin beta 3 [K06493]
- ITGB4 (123853760): integrin beta 4 [K06525]
- ITGA7 (123843664): integrin alpha 7 [K06583]
- ITGA8 (123840473): integrin alpha 8 [K06584]
- ITGA9 (123863953): integrin alpha 9 [K06585]
- ITGA10 (123859179): integrin alpha 10 [K06586]
- ITGA11 (123862071): integrin alpha 11 [K06587]
- ITGB5 (123863462): integrin beta 5 [K06588]
- ITGB6 (123839368): integrin beta 6 [K06589]
- ITGB7 (123843715): integrin beta 7 [K06590]
- ITGB8 (123835500): integrin beta 8 [K06591]
- VCAN (123859639): versican core protein [K06793]
- FBN1 (123861241): fibrillin 1 [K06825]
- NID1 (123846398): nidogen (entactin) [K06826]
- NID2 (123861590): nidogen (entactin) [K06826]
- DSG2 (123852674): desmoglein 2 [K07597]
- DES (123838832): desmin [K07610]
- BGN (123850652): biglycan [K08118]
- COL9A1 (123837843): collagen type IX alpha [K08131]
- COL9A2 (123859745): collagen type IX alpha [K08131]
- CAPN3 (123861304): calpain-3 [K08573; EC 3.4.22.54]
- TPM3 (123845730): tropomyosin 3 [K09290]
- 123852604: tropomyosin 3 [K09290]
- CSRP2 (123843477): cysteine and glycine-rich protein [K09377]
- CSRP1 (123846030): cysteine and glycine-rich protein [K09377]
- CSRP3 (123857306): cysteine and glycine-rich protein [K09377]
- JUP (123854009): junction plakoglobin [K10056]
- MYL2 (123853082): myosin regulatory light chain 2 [K10351]
- MYH9 (123843301): myosin heavy chain 9/10/11/14 [K10352]
- MYH11 (123844487): myosin heavy chain 9/10/11/14 [K10352]
- MYH10 (123854532): myosin heavy chain 9/10/11/14 [K10352]
- MYH14 (123855895): myosin heavy chain 9/10/11/14 [K10352]
- ACTA1 (123846444): actin, alpha skeletal muscle [K10354]
- CAPZA2 (123835363): F-actin-capping protein subunit alpha [K10364]
- CAPZA3 (123839576): F-actin-capping protein subunit alpha [K10364]
- CAPZA1 (123859257): F-actin-capping protein subunit alpha [K10364]
- CAPZB (123860011): F-actin-capping protein subunit beta [K10365]
- TMOD1 (123849815): tropomodulin [K10370]
- TMOD4 (123859120): tropomodulin [K10370]
- TMOD2 (123861205): tropomodulin [K10370]
- TMOD3 (123862087): tropomodulin [K10370]
- TNNI1 (123846036): troponin I, slow skeletal muscle [K10371]
- TNNT1 (123841881): troponin T, slow skeletal muscle [K10372]
- TPM1 (123861127): tropomyosin 1 [K10373]
- TPM4 (123833979): tropomyosin 4 [K10375]
- DSP (123837476): desmoplakin [K10381]
- PLEC (123858650): plectin [K10388]
- TRIM54 (123850916): tripartite motif-containing protein 54 [K10653]
- TNNC2 (123850634): troponin C, skeletal muscle [K12042]
- TNNI2 (123856327): troponin I, fast skeletal muscle [K12043]
- TNNT2 (123846038): troponin T, cardiac muscle [K12045]
- ACTC1 (123861367): actin, alpha cardiac muscle [K12314]
- MYBPC1 (123843377): myosin-binding protein C, slow-type [K12557]
- MYBPC2 (123855896): myosin-binding protein C, fast-type [K12558]
- SGCD (123862772): delta-sarcoglycan [K12563]
- SGCG (123839181): gamma-sarcoglycan [K12564]
- MYBPC3 (123857988): myosin-binding protein C, cardiac-type [K12568]
- EMD (135361976): emerin [K12569]
- MYL3 (123833866): myosin light chain 3 [K12749]
- MYL4 (123853898): myosin light chain 4 [K12750]
- MYL5 (123848797): myosin regulatory light chain 5 [K12753]
- MYL7 (123835867): myosin regulatory light chain 7 [K12754]
- MYL9 (123851744): myosin regulatory light chain 9 [K12755]
- MYL11 (123844628): fast skeletal myosin light chain 2 [K12758]
- FHL2 (123851457): four and a half LIM domains protein 2 [K14380]
- SDC3 (123860408): syndecan 3 [K16337]
- SDC4 (123851824): syndecan 4 [K16338]
- THBS1 (123861355): thrombospondin 1 [K16857]
- FBLN1 (123843153): fibulin 1/2 [K17307]
- FBLN2 (123864037): fibulin 1/2 [K17307]
- OBSCN (123853817): obscurin-RhoGEF [K17531; EC 2.7.11.1]
- MYH6 (123841118): myosin heavy chain 6/7 [K17751]
- 123862148: myosin heavy chain 6/7 [K17751]
- SYNE2 (123861681): nesprin-2 [K19346]
- SUN2 (123843247): SUN domain-containing protein 1/2 [K19347]
- SUN1 (123844943): SUN domain-containing protein 1/2 [K19347]
- LBR (123846339): Delta14-sterol reductase (lamin-B receptor) [K19532; EC 1.3.1.70]
- LDB3 (123847083): PDZ and LIM domain protein 5/6/7 [K19867]
- PDLIM5 (123848384): PDZ and LIM domain protein 5/6/7 [K19867]
- PDLIM7 (123861282): PDZ and LIM domain protein 5/6/7 [K19867]
- MYOT (123856784): myotilin [K19875]
- TCAP (123854039): telethonin [K19879]
- ACTN3 (123840437): actinin alpha 2/3 [K21073]
- ACTN2 (123846392): actinin alpha 2/3 [K21073]
- ANKRD1 (123846665): ankyrin repeat domain-containing protein 1 [K21433]
- ANKRD23 (123852035): ankyrin repeat domain-containing protein 23 [K21438]
- SYNE3 (123861900): nesprin-3 [K21761]
- MYPN (123846482): myopalladin [K22028]
- LMOD3 (123833641): leiomodin [K22030]
- LMOD2 (123835340): leiomodin [K22030]
- LMOD1 (123846024): leiomodin [K22030]
- SSPN (123843892): sarcospan [K22194]
- FBN2 (123854106): fibrillin 2/3 [K23342]
- FBN3 (123863080): fibrillin 2/3 [K23342]
- PDLIM1 (123846702): PDZ and LIM domain protein 1/2/3/4 [K23353]
- PDLIM3 (123847855): PDZ and LIM domain protein 1/2/3/4 [K23353]
- PDLIM2 (123848021): PDZ and LIM domain protein 1/2/3/4 [K23353]
- PDLIM4 (123856154): PDZ and LIM domain protein 1/2/3/4 [K23353]
- SPTBN2 (123840434): spectrin beta, non-erythrocytic 2 [K23932]
- FMNL2 (123839402): formic-like protein [K23957]
- FMNL3 (123843769): formic-like protein [K23957]
- FMNL1 (123853907): formic-like protein [K23957]
- INF2 (123861959): inverted formin-2 [K23958]
- SNTA1 (123851683): alpha-syntrophin [K24063]
- SYNPO2 (123848288): synaptopodin-2 [K24066]
- 123841031: myosin-1 [K24220]
- FHL3 (123859769): four and a half LIM domains protein 3 [K24414]
- NRAP (123846862): nebulin-related-anchoring protein [K24421]
- MYBPH (123846002): myosin-binding protein H [K24494]
- MYBPHL (123859298): myosin-binding protein H [K24494]
- DTNA (123852662): dystrobrevin alpha [K26998]
- SGCE (123835556): epsilon-sarcoglycan [K27061]
- XIRP2 (123839333): xin actin-binding repeat-containing protein [K27381]
- XIRP1 (123863933): xin actin-binding repeat-containing protein [K27381]
- FLNC (123835332): filamin-C [K27393]
- TMEM43 (123864040): transmembrane protein 43 [K27488]
